A KEGG organism pathway
Organism: Tachyglossus aculeatus (Australian echidna) (Eukaryotes > Animals > Mammals > Monotremata)
Projected from a reference pathway through KEGG orthologs, so not all of it need apply to this organism.
Only part of this genome's gene assignments is listed here.

## Interactions and regulation (reference wiring, genes placed by orthology)
* Key: -> activation, -| inhibition, => induced expression, =| repressed expression, --- binding, -+- dissociation, ..> indirect effect, -/- lost interaction, ... state change.
* L-Glutamate -> GRM1; GRIA1/GRIA2/GRIA3
* GRM1 -> GNAQ
* GNAQ -> PLCB2 group (PLCB2, PLCB1, PLCB4, PLCB3)
* PLCB2 group -> Diacylglycerol; D-myo-Inositol 1,4,5-trisphosphate
* D-myo-Inositol 1,4,5-trisphosphate -> ITPR1/ITPR2/ITPR3
* Diacylglycerol -> PRKCA/PRKCB/PRKCG
* PRKCA/PRKCB/PRKCG -/- TRPC3
* Calcium cation -> RYR1
* ATXN2L/ATXN2/ATXN3 -> ITPR1/ITPR2/ITPR3
* PDYN -> GRIN1 group (GRIN1, GRIN2A, GRIN2B, GRIN2C, GRIN2D, GRIN3A, GRIN3B)
* PRKCA/PRKCB/PRKCG -| TRPC3
* SPTBN2 -| GRM1
* ATXN3 -| the complex of PSMA6 group (PSMA6, PSMA2, PSMA4, PSMA7, PSMA5, PSMA1, PSMA3, PSMB6, PSMB7, PSMB3, PSMB2, PSMB5, PSMB1, PSMB4) + PSMC2 group (PSMC2, PSMC1, PSMC4, PSMC6, PSMC3, PSMC5, PSMD2, PSMD1, PSMD3, PSMD9, PSMD12, PSMD11, PSMD6, PSMD7, PSMD13, PSMD14, PSMD8, ADRM1, SEM1, 119925243 [PSMC3]) (indirect effect)
* the complex of ERN1 + TRAF2 -> MAP3K5
* MAP3K5 -> MAPK8/MAPK10/MAPK9
* ATXN1L/ATXN1 -| KAT5
* the complex of KAT5 + RORA -/- ITPR1; ATP2A3/ATP2A2/ATP2A1; TRPC3; 119950208 [SLC1A6]; GRM1
* ATXN3 -/- BECN1
* PUM2/PUM1 -/- ATXN1L/ATXN1
* MTOR -| ULK1/ULK2 (phosphorylation)
* PIK3C3 -> 1-Phosphatidyl-1D-myo-inositol 3-phosphate
* 1-Phosphatidyl-1D-myo-inositol 3-phosphate -> WIPI1/WIPI2
* ATG2B/ATG2A --- WIPI1/WIPI2
* TBPL2/TBPL1/119940808 [TBP] -/- XBP1; MYOD1
* TBPL2/TBPL1/119940808 [TBP] -| RBPJL/RBPJ; SP1; GTF2B; NFYA
* RELN -> VLDLR
* VLDLR --- DAB1
* DAB1 -> PIK3CB group (PIK3CB, PIK3CD, PIK3CA, PIK3R1, PIK3R2, 119939968 [PIK3R1_2_3])
* PIK3CB group -> AKT1/AKT3/AKT2

## Genes
* PIK3C3 (119925635): phosphatidylinositol 3-kinase [K00914; EC 2.7.1.137]
* PIK3CB (119925316): phosphatidylinositol-4,5-bisphosphate 3-kinase catalytic subunit alpha/beta/delta [K00922; EC 2.7.1.153]
* PIK3CD (119928657): phosphatidylinositol-4,5-bisphosphate 3-kinase catalytic subunit alpha/beta/delta [K00922; EC 2.7.1.153]
* PIK3CA (119950473): phosphatidylinositol-4,5-bisphosphate 3-kinase catalytic subunit alpha/beta/delta [K00922; EC 2.7.1.153]
* 119939968: phosphoinositide-3-kinase regulatory subunit alpha/beta/delta [K02649]
* PIK3R1 (119944606): phosphoinositide-3-kinase regulatory subunit alpha/beta/delta [K02649]
* PIK3R2 (119950141): phosphoinositide-3-kinase regulatory subunit alpha/beta/delta [K02649]
* PRKCA (119937530): classical protein kinase C alpha type [K02677; EC 2.7.11.13]
* PSMA1 (119943859): 20S proteasome subunit alpha 6 [K02725; EC 3.4.25.1]
* PSMA2 (119940403): 20S proteasome subunit alpha 2 [K02726; EC 3.4.25.1]
* PSMA3 (119937109): 20S proteasome subunit alpha 7 [K02727; EC 3.4.25.1]
* PSMA4 (119945815): 20S proteasome subunit alpha 3 [K02728; EC 3.4.25.1]
* PSMA5 (119930922): 20S proteasome subunit alpha 5 [K02729; EC 3.4.25.1]
* PSMA6 (119936841): 20S proteasome subunit alpha 1 [K02730; EC 3.4.25.1]
* PSMA7 (119931822): 20S proteasome subunit alpha 4 [K02731; EC 3.4.25.1]
* PSMB1 (119940802): 20S proteasome subunit beta 6 [K02732; EC 3.4.25.1]
* PSMB2 (119938161): 20S proteasome subunit beta 4 [K02734; EC 3.4.25.1]
* PSMB3 (119934516): 20S proteasome subunit beta 3 [K02735; EC 3.4.25.1]
* PSMB4 (119947131): 20S proteasome subunit beta 7 [K02736; EC 3.4.25.1]
* PSMB5 (119921000): 20S proteasome subunit beta 5 [K02737; EC 3.4.25.1]
* PSMB6 (119947153): 20S proteasome subunit beta 1 [K02738; EC 3.4.25.1]
* PSMB7 (119927368): 20S proteasome subunit beta 2 [K02739; EC 3.4.25.1]
* PSMD2 (119926376): 26S proteasome regulatory subunit N1 [K03028]
* PSMD14 (119932283): 26S proteasome regulatory subunit N11 [K03030]
* PSMD8 (119945996): 26S proteasome regulatory subunit N12 [K03031]
* PSMD1 (119922569): 26S proteasome regulatory subunit N2 [K03032]
* PSMD3 (119934876): 26S proteasome regulatory subunit N3 [K03033]
* PSMD12 (119937744): 26S proteasome regulatory subunit N5 [K03035]
* PSMD11 (119934896): 26S proteasome regulatory subunit N6 [K03036]
* PSMD6 (119950198): 26S proteasome regulatory subunit N7 [K03037]
* PSMD7 (119934966): 26S proteasome regulatory subunit N8 [K03038]
* PSMD13 (119943371): 26S proteasome regulatory subunit N9 [K03039]
* PSMC2 (119921103): 26S proteasome regulatory subunit T1 [K03061]
* PSMC1 (119928346): 26S proteasome regulatory subunit T2 [K03062]
* PSMC4 (119945738): 26S proteasome regulatory subunit T3 [K03063]
* PSMC6 (119937001): 26S proteasome regulatory subunit T4 [K03064]
* 119925243: 26S proteasome regulatory subunit T5 [K03065]
* PSMC3 (119943349): 26S proteasome regulatory subunit T5 [K03065]
* PSMC5 (119934423): 26S proteasome regulatory subunit T6 [K03066]
* TBPL2 (119937079): (RefSeq) TATA box-binding protein-like 2 [K03120]
* 119940808: LOW QUALITY PROTEIN: TATA-box-binding protein-like [K03120]
* TBPL1 (119945395): (RefSeq) TATA box-binding protein-like 1 [K03120]
* GTF2B (119926801): (RefSeq) transcription initiation factor IIB [K03124]
* TRAF2 (119946463): TNF receptor-associated factor 2 [K03173; EC 2.3.2.27]
* CACNA1A (119949595): voltage-dependent calcium channel P/Q type alpha-1A [K04344]
* MAP3K5 (119945193): mitogen-activated protein kinase kinase kinase 5 [K04426; EC 2.7.11.25]
* MAPK8 (119925914): mitogen-activated protein kinase 8/9/10 (c-Jun N-terminal kinase) [K04440; EC 2.7.11.24]
* MAPK10 (119947643): mitogen-activated protein kinase 8/9/10 (c-Jun N-terminal kinase) [K04440; EC 2.7.11.24]
* MAPK9 (119949288): mitogen-activated protein kinase 8/9/10 (c-Jun N-terminal kinase) [K04440; EC 2.7.11.24]
* AKT1 (119920101): RAC serine/threonine-protein kinase [K04456; EC 2.7.11.1]
* AKT3 (119940742): RAC serine/threonine-protein kinase [K04456; EC 2.7.11.1]
* AKT2 (119945990): RAC serine/threonine-protein kinase [K04456; EC 2.7.11.1]
* GRM1 (119941817): metabotropic glutamate receptor 1 [K04603]
* GNAQ (119947837): guanine nucleotide-binding protein G(q) subunit alpha [K04634]
* SP1 (119933368): transcription factor Sp1 [K04684]
* KCNC3 (119933671): potassium voltage-gated channel Shaw-related subfamily C member 3 [K04889]
* KCND3 (119930712): potassium voltage-gated channel Shal-related subfamily D member 3 [K04893]
* ITPR1 (119950461): inositol 1,4,5-triphosphate receptor type 1 [K04958]
* ITPR2 (119940443): inositol 1,4,5-triphosphate receptor type 2 [K04959]
* ITPR3 (119930914): inositol 1,4,5-triphosphate receptor type 3 [K04960]
* RYR1 (119946168): ryanodine receptor 1 [K04961]
* TRPC3 (119947726): transient receptor potential cation channel subfamily C member 3 [K04966]
* GRIA1 (119950173): glutamate receptor 1 [K05197]
* GRIA2 (119935540): glutamate receptor 2 [K05198]
* GRIA3 (119929530): glutamate receptor 3 [K05199]
* GRIN1 (119946491): glutamate receptor ionotropic, NMDA 1 [K05208]
* GRIN2A (119942596): glutamate receptor ionotropic, NMDA 2A [K05209]
* GRIN2B (119946628): glutamate receptor ionotropic, NMDA 2B [K05210]
* GRIN2C (119921950): glutamate receptor ionotropic, NMDA 2C [K05211]
* GRIN2D (119933350): glutamate receptor ionotropic, NMDA 2D [K05212]
* GRIN3A (119948101): glutamate receptor ionotropic, NMDA 3A [K05213]
* GRIN3B (119919585): glutamate receptor ionotropic, NMDA 3B [K05214]
* 119950208: solute carrier family 1 (high affinity glutamate/aspartate transporter), member 6 [K05617]
* ATP2A3 (119939311): P-type Ca2+ transporter type 2A [K05853; EC 7.2.2.10]
* ATP2A2 (119941911): P-type Ca2+ transporter type 2A [K05853; EC 7.2.2.10]
* ATP2A1 (119941923): P-type Ca2+ transporter type 2A [K05853; EC 7.2.2.10]
* PLCB2 (119920804): phosphatidylinositol phospholipase C, beta [K05858; EC 3.1.4.11]
* PLCB1 (119932112): phosphatidylinositol phospholipase C, beta [K05858; EC 3.1.4.11]
* PLCB4 (119932274): phosphatidylinositol phospholipase C, beta [K05858; EC 3.1.4.11]
* PLCB3 (119943647): phosphatidylinositol phospholipase C, beta [K05858; EC 3.1.4.11]
* VDAC1 (119950105): voltage-dependent anion channel protein 1 [K05862]
* SLC25A31 (119929865): solute carrier family 25 (mitochondrial adenine nucleotide translocator), member 4/5/6/31 [K05863]
* SLC25A5 (119929957): solute carrier family 25 (mitochondrial adenine nucleotide translocator), member 4/5/6/31 [K05863]
* SLC25A4 (119935731): solute carrier family 25 (mitochondrial adenine nucleotide translocator), member 4/5/6/31 [K05863]
* RBPJL (119931673): recombining binding protein suppressor of hairless [K06053]
* RBPJ (119933159): recombining binding protein suppressor of hairless [K06053]
* RELN (119920755): reelin [K06249; EC 3.4.21.-]
* ADRM1 (119931310): 26S proteasome regulatory subunit N13 [K06691]
* PSMD9 (119942379): 26S proteasome regulatory subunit N4 [K06693]
* MTOR (119928157): serine/threonine-protein kinase mTOR [K07203; EC 2.7.11.1]
* NFYA (119930724): nuclear transcription factor Y, alpha [K08064]
* ULK2 (119938966): serine/threonine-protein kinase ULK2 [K08269; EC 2.7.11.1]
* ATG13 (119944184): autophagy-related protein 13 [K08331]
* PIK3R4 (119945430): phosphoinositide-3-kinase, regulatory subunit 4 [K08333; EC 2.7.11.1]
* BECN1 (119934155): beclin [K08334]
* RORA (119928176): RAR-related orphan receptor alpha [K08532]
* ERN1 (119937549): serine/threonine-protein kinase/endoribonuclease IRE1 [K08852; EC 2.7.11.1, 3.1.26.-]
* AFG3L2 (119928335): AFG3 family protein [K08956; EC 3.4.24.-]
* 119934456: AFG3 family protein [K08956; EC 3.4.24.-]
* XBP1 (119942414): X box-binding protein 1 [K09027]
* MYOD1 (119944135): myogenic factor 3 [K09064]
* PPIF (119925842): peptidyl-prolyl isomerase F (cyclophilin D) [K09565; EC 5.2.1.8]
* SEM1 (119950382): 26 proteasome complex subunit DSS1 [K10881]
* KAT5 (119943337): histone acetyltransferase HTATIP [K11304; EC 2.3.1.48]
* ATXN3 (119924999): ataxin-3 [K11863; EC 3.4.22.-]
* NOP56 (119926502): nucleolar protein 56 [K14564]
* VDAC2 (119925910): voltage-dependent anion channel protein 2 [K15040]
* VDAC3 (119928273): voltage-dependent anion channel protein 3 [K15041]
* PDYN (119931649): proenkephalin B (prodynorphin) [K15840]
* RB1CC1 (119945420): RB1-inducible coiled-coil protein 1 [K17589]
* ATG14 (119937111): beclin 1-associated autophagy-related key regulator [K17889]
* ATG2B (119930038): autophagy-related protein 2 [K17906]
* ATG2A (119943471): autophagy-related protein 2 [K17906]
* WIPI1 (119937734): autophagy-related protein 18 [K17908]
* WIPI2 (119941936): autophagy-related protein 18 [K17908]
* PUM2 (119932475): pumilio RNA-binding family [K17943]
* PUM1 (119938172): pumilio RNA-binding family [K17943]
* BEAN1 (119949974): protein BEAN1 [K19324]
* PRKCB (119941816): classical protein kinase C beta type [K19662; EC 2.7.11.13]
* PRKCG (119933556): classical protein kinase C gamma type [K19663; EC 2.7.11.13]
* ATG101 (119933308): autophagy-related protein 101 [K19730]
* VLDLR (119948009): very low-density lipoprotein receptor [K20053]
* DAB1 (119933662): disabled homolog 1 [K20054]
* CIC (119945848): capicua transcriptional repressor [K20225]
* MCU (119925299): calcium uniporter protein, mitochondrial [K20858]
* NRBF2 (119925539): nuclear receptor-binding factor 2 [K21246]
* ULK1 (119941784): serine/threonine-protein kinase ULK1 [K21357; EC 2.7.11.1]
* OMA1 (119933568): metalloendopeptidase OMA1, mitochondrial [K23010; EC 3.4.24.-]
* ATXN1L (119934501): ataxin-1 [K23616]
* ATXN1 (119949293): ataxin-1 [K23616]
* ATXN2L (119941839): ataxin-2 [K23625]
* ATXN2 (119942336): ataxin-2 [K23625]
* FGF14 (119939681): fibroblast growth factor 14 [K23920]
* SPTBN2 (119943308): spectrin beta, non-erythrocytic 2 [K23932]

The pathway described above: Spinocerebellar ataxia - Tachyglossus aculeatus (Australian echidna)
KEGG pathway tacu05017
Class: Human Diseases > Neurodegenerative disease
